A KEGG organism pathway
Organism: Thermosynechococcus sichuanensis (Prokaryotes > Bacteria > Cyanobacteriota > Thermosynechococcus)
The steps and any description are KEGG's general ones. This genome's genes are matched to them by orthology.
Only part of this genome's gene assignments is listed here.

## Reaction sequence 1 (genes listed for only part of it)
Step 1: alpha-D-Glucose => alpha-D-Glucose 6-phosphate. ATP + alpha-D-Glucose <=> ADP + alpha-D-Glucose 6-phosphate (R01786, EC 2.7.1.2). Catalysed by glucokinase: D3A95_11220; glucokinase: D3A95_08795.
Step 2: alpha-D-Glucose 6-phosphate <=> D-Fructose 6-phosphate (R13199, EC 5.3.1.9). Catalysed by glucose-6-phosphate isomerase: D3A95_11510.
Step 3: D-Fructose 6-phosphate => D-Fructose 1,6-bisphosphate. Reaction R00756 or R05805.
Step 4: D-Fructose 1,6-bisphosphate <=> Glycerone phosphate + D-Glyceraldehyde 3-phosphate (R01068, EC 4.1.2.13). Catalysed by fructose-bisphosphate aldolase, class II: fba (D3A95_01055).
Step 5: Glycerone phosphate <=> D-Glyceraldehyde 3-phosphate. D-Glyceraldehyde 3-phosphate <=> Glycerone phosphate (R01015, EC 5.3.1.1). Catalysed by triosephosphate isomerase (TIM): D3A95_04320.
Step 6: D-Glyceraldehyde 3-phosphate <=> 3-Phospho-D-glyceroyl phosphate. D-Glyceraldehyde 3-phosphate + Orthophosphate + NAD+ <=> 3-Phospho-D-glyceroyl phosphate + NADH + H+ (R01061, EC 1.2.1.12). Catalysed by glyceraldehyde 3-phosphate dehydrogenase (phosphorylating): gap (D3A95_09345).
Step 7: 3-Phospho-D-glyceroyl phosphate <=> 3-Phospho-D-glycerate. ATP + 3-Phospho-D-glycerate <=> ADP + 3-Phospho-D-glyceroyl phosphate (R01512, EC 2.7.2.3). Catalysed by phosphoglycerate kinase: D3A95_07740.
Step 8: 3-Phospho-D-glycerate <=> 2-Phospho-D-glycerate. Reaction R01518.
Step 9: 2-Phospho-D-glycerate <=> Phosphoenolpyruvate. 2-Phospho-D-glycerate <=> Phosphoenolpyruvate + H2O (R00658, EC 4.2.1.11). Catalysed by enolase 1/2/3: eno (D3A95_01895).
Step 10: Phosphoenolpyruvate => Pyruvate. ATP + Pyruvate <=> ADP + Phosphoenolpyruvate (R00200, EC 2.7.1.40). Catalysed by pyruvate kinase: D3A95_04715, pyk (D3A95_07780), pyk (D3A95_13395).

## Further reactions
D-Fructose 1,6-bisphosphate => D-Fructose 6-phosphate. D-Fructose 1,6-bisphosphate + H2O <=> D-Fructose 6-phosphate + Orthophosphate (R00762, EC 3.1.3.11). Catalysed by fructose-1,6-bisphosphatase I: fbp (D3A95_04845); fructose-1,6-bisphosphatase II / sedoheptulose-1,7-bisphosphatase: glpX (D3A95_01485).
Pyruvate + Thiamin diphosphate => 2-(alpha-Hydroxyethyl)thiamine diphosphate. Pyruvate + Thiamin diphosphate <=> 2-(alpha-Hydroxyethyl)thiamine diphosphate + CO2 (R00014, EC 1.2.4.1). Catalysed by pyruvate dehydrogenase E1 component subunit alpha: pdhA (D3A95_01595).
2-(alpha-Hydroxyethyl)thiamine diphosphate + Enzyme N6-(lipoyl)lysine <=> [Dihydrolipoyllysine-residue acetyltransferase] S-acetyldihydrolipoyllysine + Thiamin diphosphate (R03270, EC 1.2.4.1). Catalysed by pyruvate dehydrogenase E1 component subunit alpha: pdhA.
[Dihydrolipoyllysine-residue acetyltransferase] S-acetyldihydrolipoyllysine <=> Acetyl-CoA + Enzyme N6-(dihydrolipoyl)lysine. Acetyl-CoA + Enzyme N6-(dihydrolipoyl)lysine <=> CoA + [Dihydrolipoyllysine-residue acetyltransferase] S-acetyldihydrolipoyllysine (R02569, EC 2.3.1.12). Catalysed by pyruvate dehydrogenase E2 component (dihydrolipoyllysine-residue acetyltransferase): D3A95_12210.
Enzyme N6-(dihydrolipoyl)lysine <=> Enzyme N6-(lipoyl)lysine. Enzyme N6-(dihydrolipoyl)lysine + NAD+ <=> Enzyme N6-(lipoyl)lysine + NADH + H+ (R07618, EC 1.8.1.4). Catalysed by dihydrolipoyl dehydrogenase: lpdA (D3A95_04015).
beta-D-Glucose => beta-D-Glucose 6-phosphate. ATP + beta-D-Glucose <=> ADP + beta-D-Glucose 6-phosphate (R01600, EC 2.7.1.2). Catalysed by glucokinase: D3A95_11220; glucokinase: D3A95_08795.
alpha-D-Glucose 6-phosphate <=> beta-D-Glucose 6-phosphate (R02739, EC 5.3.1.9). Catalysed by glucose-6-phosphate isomerase: D3A95_11510.
alpha-D-Glucose 6-phosphate <=> beta-D-Fructose 6-phosphate (R02740, EC 5.3.1.9). Catalysed by glucose-6-phosphate isomerase: D3A95_11510.
Acetate => Acetyl-CoA. ATP + Acetate + CoA <=> AMP + Diphosphate + Acetyl-CoA (R00235, EC 6.2.1.1). Catalysed by acetyl-CoA synthetase: acs (D3A95_04110).
Ethanol <=> Acetaldehyde. Ethanol + NAD+ <=> Acetaldehyde + NADH + H+ (R00754, EC 1.1.1.1). Catalysed by acetaldehyde dehydrogenase / alcohol dehydrogenase: adhE (D3A95_00240).
D-Glucose 1-phosphate <=> alpha-D-Glucose 6-phosphate (R00959, EC 5.4.2.2). Catalysed by phosphoglucomutase: D3A95_02950.

This pathway is Glycolysis / Gluconeogenesis - Thermosynechococcus sichuanensis.
KEGG pathway tsq00010
Class: Metabolism > Carbohydrate metabolism

Glycolysis is the process of converting glucose into pyruvate and generating small amounts of ATP (energy) and NADH (reducing power). It is a central pathway that produces important precursor metabolites: six-carbon compounds of glucose-6P and fructose-6P and three-carbon compounds of glycerone-P, glyceraldehyde-3P, glycerate-3P, phosphoenolpyruvate, and pyruvate. Acetyl-CoA, another important precursor metabolite, is produced by oxidative decarboxylation of pyruvate. When the enzyme genes of this pathway are examined in completely sequenced genomes, the reaction steps of three-carbon compounds from glycerone-P to pyruvate form a conserved core module, which is found in almost all organisms and which sometimes contains operon structures in bacterial genomes. Gluconeogenesis is a synthesis pathway of glucose from noncarbohydrate precursors. It is essentially a reversal of glycolysis with minor variations of alternative paths.

## Modules complete in this genome
Glycolysis, core module involving three-carbon compounds (M00002)
Glycolysis (Embden-Meyerhof pathway), glucose => pyruvate (M00001)
